Pathway: beta-Alanine metabolism - Mycolicibacterium parafortuitum
KEGG pathway mpat00410
Organism: Mycolicibacterium parafortuitum (Prokaryotes > Bacteria > Actinomycetota > Mycolicibacterium)
Derived from the reference map by orthology, which does not show that the pathway is active here.
Only part of this genome's gene assignments is listed here.
Class: Metabolism > Metabolism of other amino acids

## Reactions
  Propenoyl-CoA <=> 3-Hydroxypropionyl-CoA. 3-Hydroxypropionyl-CoA <=> Propenoyl-CoA + H2O (R03045, EC 4.2.1.17). Catalysed by enoyl-CoA hydratase: MPNTM1_04967.
  3-Oxopropanoate => Acetyl-CoA. 3-Oxopropanoate + CoA + NAD+ <=> Acetyl-CoA + CO2 + NADH + H+ (R00705, EC 1.2.1.18, 1.2.1.27). Catalysed by malonate-semialdehyde dehydrogenase (acetylating) / methylmalonate-semialdehyde dehydrogenase: mmsA_1 (MPNTM1_00140), mmsA_2 (MPNTM1_00874), mmsA_3 (MPNTM1_05386).
  3-Oxopropanoate => Acetyl-CoA. 3-Oxopropanoate + CoA + NADP+ <=> Acetyl-CoA + CO2 + NADPH + H+ (R00706, EC 1.2.1.18). Catalysed by malonate-semialdehyde dehydrogenase (acetylating) / methylmalonate-semialdehyde dehydrogenase: mmsA_1, mmsA_2, mmsA_3.
  beta-Alanine <=> 3-Oxopropanoate. beta-Alanine + 2-Oxoglutarate <=> 3-Oxopropanoate + L-Glutamate (R00908, EC 2.6.1.19). Catalysed by 4-aminobutyrate aminotransferase / (S)-3-amino-2-methylpropionate transaminase / 5-aminovalerate transaminase: gabT_1 (MPNTM1_04443), gabT_2 (MPNTM1_05289).
  beta-Alanine => Pantothenate. ATP + (R)-Pantoate + beta-Alanine <=> AMP + Diphosphate + Pantothenate (R02473, EC 6.3.2.1). Catalysed by pantoate--beta-alanine ligase: panC (MPNTM1_01879).
  L-Aspartate => beta-Alanine. L-Aspartate <=> beta-Alanine + CO2 (R00489, EC 4.1.1.11). Catalysed by aspartate 1-decarboxylase: panD (MPNTM1_04150).
  3-Aminopropanal => beta-Alanine. 3-Aminopropanal + NAD+ + H2O <=> beta-Alanine + NADH + H+ (R00904, EC 1.2.1.3). Catalysed by aldehyde dehydrogenase (NAD+): MPNTM1_05113, MPNTM1_05349.
  4-Aminobutyraldehyde => 4-Aminobutanoate. 4-Aminobutyraldehyde + NAD+ + H2O <=> 4-Aminobutanoate + NADH + H+ (R02549, EC 1.2.1.3). Catalysed by aldehyde dehydrogenase (NAD+): MPNTM1_05113, MPNTM1_05349.
  1,3-Diaminopropane => 3-Aminopropanal. 1,3-Diaminopropane + Oxygen + H2O <=> 3-Aminopropanal + Ammonia + Hydrogen peroxide (R03139, EC 1.4.3.21). Catalysed by primary-amine oxidase: MPNTM1_04807.
